Sulfur metabolism in unclassified Marvinbryantia (metagenomic species pangenome msp_0181)
Subsystem of Gut microbiome atlas model msp_0181, a genome-scale metabolic model of unclassified Marvinbryantia (metagenomic species pangenome msp_0181). It holds 5 reactions.
The model file names no subsystems; reactions are grouped by the subsystem or pathway that their identifiers have in BiGG, VMH, KEGG or MetaCyc, so a group may be only a fragment of its pathway.

- H2O + 3-phosphoadenylylsulfate -> Phosphate + H+ + APS in the cytosol. 3'-Phospho-5'-adenylyl sulfate 3'(2')-phosphohydrolase (EC 3.1.3.7), no gene assigned.
- H2O + O2 + Sulfite -> H2O2 + Sulfate + H+ in the cytosol. Sulfite:oxygen oxidoreductase (EC 1.8.3.1), no gene assigned.
- 3 NADPH + 4 H+ + Sulfite -> 3 H2O + 3 NADP + H2S in the cytosol. hydrogen-sulfide:NADP+ oxidoreductase (EC 1.8.1.2, 1.8.2.2), no gene assigned.
- Sulfite + Thiocyanate -> HCN + H2S2O3 in the cytosol. thiosulfate:cyanide sulfurtranserase (EC 2.8.1.1), no gene assigned.
- 6 H+ + Sulfite + 6 Reducedferredoxin -> 3 H2O + H2S + 6 Oxidizedferredoxin in the cytosol. Hydrogen-sulfide:ferredoxin oxidoreductase (EC 1.8.7.1), no gene assigned.